Organism: Platysteira castanea. Proteins placed by automatic annotation (unreviewed entries).

Sub-pathway: (R)-mevalonate from acetyl-CoA
Step 2 of 3: hydroxymethylglutaryl-CoA synthase (EC 2.3.3.10). Genes: Hmgcs2 (DYACAS_R06024, A0A7K5V9P6), Hmgcs1 (DYACAS_R09706, A0A7K5VLF6)
  acetoacetyl-CoA + acetyl-CoA + H2O = (3S)-3-hydroxy-3-methylglutaryl-CoA + CoA + H(+) [RHEA:10188]

Pathway: (R)-mevalonate biosynthesis (metabolic intermediate biosynthesis) in Platysteira castanea.
